Pyridoxal 5'-phosphate biosynthesis in Actinomadura harenae

Class: Cofactor biosynthesis. Proteins placed by automatic annotation (unreviewed entries).

Member: pyridoxal 5'-phosphate synthase (glutamine hydrolyzing) (EC 4.3.3.6). Genes: pdxS (EBO15_18730, A0A3M2LZG8)
  aldehydo-D-ribose 5-phosphate + D-glyceraldehyde 3-phosphate + L-glutamine = pyridoxal 5'-phosphate + L-glutamate + phosphate + 3 H2O + H(+) [RHEA:31507]
Member: pyridoxal 5'-phosphate synthase (glutamine hydrolyzing) (EC 4.3.3.6); glutaminase (EC 3.5.1.2). Genes: pdxT (EBO15_18740, A0A3M2LZ11)
  aldehydo-D-ribose 5-phosphate + D-glyceraldehyde 3-phosphate + L-glutamine = pyridoxal 5'-phosphate + L-glutamate + phosphate + 3 H2O + H(+) [RHEA:31507]
  L-glutamine + H2O = L-glutamate + NH4(+) [RHEA:15889]
